Glycogen biosynthesis in Rhynchosporium secalis

Class: Glycan biosynthesis. Proteins placed by automatic annotation (unreviewed entries).

Member: glycogen(starch) synthase (EC 2.4.1.11). Genes: RSE6_11877 (A0A1E1MNZ2)
  [(1->4)-alpha-D-glucosyl](n) + UDP-alpha-D-glucose = [(1->4)-alpha-D-glucosyl](n+1) + UDP + H(+) [RHEA:18549]
Other members. Genes: RSE6_09757 (A0A1E1MIR1)
